Mismatch repair - Clostridium cadaveris
KEGG pathway ccaa03430
Organism: Clostridium cadaveris (Prokaryotes > Bacteria > Clostridia > Clostridium)
Projected from a reference pathway through KEGG orthologs, so not all of it need apply to this organism.
Class: Genetic Information Processing > Replication and repair

## Genes
  mutS (KQH81_08310): DNA mismatch repair protein MutS [K03555]
  KQH81_08960: endonuclease MutS2 [K07456]
  KQH81_10090: endonuclease MutS2 [K07456]
  KQH81_17180: hypothetical protein [K07456]
  mutL (KQH81_08305): DNA mismatch repair endonuclease MutL [K03572]
  KQH81_04185: AAA family ATPase [K03657; EC 5.6.2.4]
  KQH81_11660: UvrD-helicase domain-containing protein [K03657; EC 5.6.2.4]
  KQH81_11750: ATP-dependent helicase [K03657; EC 5.6.2.4]
  KQH81_12165: UvrD-helicase domain-containing protein [K03657; EC 5.6.2.4]
  pcrA (KQH81_13955): DNA helicase PcrA [K03657; EC 5.6.2.4]
  xseA (KQH81_08465): exodeoxyribonuclease VII large subunit [K03601; EC 3.1.11.6]
  xseB (KQH81_08460): exodeoxyribonuclease VII small subunit [K03602; EC 3.1.11.6]
  recJ (KQH81_06525): single-stranded-DNA-specific exonuclease RecJ [K07462; EC 3.1.-.-]
  KQH81_02915: single-stranded DNA-binding protein [K03111]
  KQH81_11015: single-stranded DNA-binding protein [K03111]
  ssb (KQH81_17395): single-stranded DNA-binding protein [K03111]
  KQH81_03130: DNA polymerase III subunit alpha [K02337; EC 2.7.7.7]
  polC (KQH81_04895): DNA polymerase III subunit alpha [K03763; EC 2.7.7.7]
  dnaN (KQH81_00015): DNA polymerase III subunit beta [K02338; EC 2.7.7.7]
  dnaX (KQH81_00845): DNA polymerase III subunit gamma/tau [K02343; EC 2.7.7.7]
  holA (KQH81_06640): DNA polymerase III subunit delta [K02340; EC 2.7.7.7]
  KQH81_15760: DNA polymerase III subunit delta' [K02341; EC 2.7.7.7]
  KQH81_06365: 3'-5' exonuclease [K02342; EC 2.7.7.7]
  ligA (KQH81_13950): NAD-dependent DNA ligase LigA [K01972; EC 6.5.1.2]
  KQH81_11010: DNA adenine methylase [K06223; EC 2.1.1.72]
